Molybdopterin biosynthesis in Mycobacterium rhizamassiliense

Class: Cofactor biosynthesis. Proteins placed by automatic annotation (unreviewed entries).

Member: molybdopterin molybdotransferase (EC 2.10.1.1). Genes: MRAB57_922 (A0A2U3NNL0), MRAB57_3069 (A0A2U3NUQ3)
  adenylyl-molybdopterin + molybdate = Mo-molybdopterin + AMP + H(+) [RHEA:35047]
Member: GTP 3',8-cyclase (EC 4.1.99.22). Genes: moaA (MRAB57_2527, A0A2U3NT62)
  GTP + AH2 + S-adenosyl-L-methionine = (8S)-3',8-cyclo-7,8-dihydroguanosine 5'-triphosphate + 5'-deoxyadenosine + L-methionine + A + H(+) [RHEA:49576]
Member: cyclic pyranopterin monophosphate synthase (EC 4.6.1.17). Genes: moaC (MRAB57_2521, A0A2U3NT57)
  (8S)-3',8-cyclo-7,8-dihydroguanosine 5'-triphosphate = cyclic pyranopterin phosphate + diphosphate [RHEA:49580]
